Protein biosynthesis > translation initiation > Pre-Initiation Complex (PIC) module > eIF2 Met-tRNA binding factor activity > eIF2-GTP hydrolysis activating factor (eIF5)
Hordeum vulgare, MapMan bin assignment (PLAZA 5.0)

Identifier: 17.4.1.2.2
Parent bin: Protein biosynthesis > translation initiation > Pre-Initiation Complex (PIC) module > eIF2 Met-tRNA binding factor activity

Genes assigned to this bin (3):
- Horvu_MOREX_6H01G135300
- Horvu_MOREX_6H01G144500
- Horvu_MOREX_6H01G445700
